AGORA2 Barnesiella intestinihominis ERR1203957: Beta-alanine metabolism
Organism: Barnesiella intestinihominis ERR1203957
4 reactions and 2 genes.

1. Aminobutyraldehyde Dehydrogenase, EC 1.2.1.-, 1.2.1.19, 1.2.1.3
   4-Aminobutanal + H2O + NAD+ -> 4-Aminobutanoate + 2 H+ + NADH  (cytosol)
   Genes: ERR1203957.contigs.RAST.CDS.2031

2. 4-Aminobutyraldehyde:nad[c]+ oxidoreductase, EC 1.2.1.3
   4-Aminobutanal + H2O + NADP+ <-> 4-Aminobutanoate + 2 H+ + NADPH  (cytosol)
   Genes: ERR1203957.contigs.RAST.CDS.2031

3. Aspartate 1-Decarboxylase, EC 4.1.1.11, 4.1.1.15
   L-aspartate + H+ -> beta-alanine + CO2  (cytosol)
   Genes: ERR1203957.contigs.RAST.CDS.2377

4. Beta-Aminopropion Aldehyde:NAD+ Oxidoreductase
   beta-Aminopropion aldehyde + H2O + NAD+ -> beta-alanine + 2 H+ + NADH  (cytosol)
   Genes: ERR1203957.contigs.RAST.CDS.2031